EMBL GEMs Acetobacter indonesiensis 5H 1: Alanine and Aspartate Metabolism
Organism: Acetobacter indonesiensis 5H 1
6 reactions and 8 genes.
The model file names no subsystems; reactions are grouped by the subsystem or pathway that their identifiers have in BiGG, VMH, KEGG or MetaCyc, so a group may be only a fragment of its pathway.

1. Alanine racemase, EC 5.1.1.1
   L-Alanine ⇌ D-Alanine  (cytosol)
   Genes: alr [WP_048844691_1] or alr [WP_048846178_1]

2. D-Amino acid dehydrogenase, EC 1.4.99.1
   D-Alanine + FAD + H2O → FADH2 + Ammonium + Pyruvate  (cytosol)
   Genes: AIN02nite_RS04875 [WP_048846181_1]

3. L-alanine transaminase, EC 2.6.1.2
   2-Oxoglutarate + L-Alanine ⇌ L-Glutamate + Pyruvate  (cytosol)
   Genes: AIN02nite_RS12770 [WP_048845550_1]

4. Aspartate transaminase, EC 2.6.1.1
   2-Oxoglutarate + L-Aspartate ⇌ L-Glutamate + Oxaloacetate  (cytosol)
   Genes: AIN02nite_RS00375 [WP_048844630_1] or AIN02nite_RS00820 [WP_048844696_1] or AIN02nite_RS07815 [WP_048845905_1] or AIN02nite_RS07820 [WP_048845906_1]

5. L-asparaginase, EC 3.5.1.38
   L-Asparagine + H2O → L-Aspartate + Ammonium  (periplasm)

6. Asparagine synthase (glutamine-hydrolysing), EC 6.3.5.4
   L-Aspartate + ATP + L-Glutamine + H2O → AMP + L-Asparagine + L-Glutamate + H+ + Diphosphate  (cytosol)
   Genes: asnB [WP_048844978_1]

Genes: alr, AIN02nite_RS12770, asnB, AIN02nite_RS00375, AIN02nite_RS00820, AIN02nite_RS07815, AIN02nite_RS07820, AIN02nite_RS04875